Organism: Alcanivorax hongdengensis A-11-3. Proteins placed by automatic annotation (unreviewed entries).

Sub-pathway: (S)-tetrahydrodipicolinate from L-aspartate
Step 1 of 4: aspartate kinase (EC 2.7.2.4). Genes: A11A3_15824 (L0W7V0)
  L-aspartate + ATP = 4-phospho-L-aspartate + ADP [RHEA:23776]
Step 2 of 4: aspartate-semialdehyde dehydrogenase (EC 1.2.1.11). Genes: asd (A11A3_06480, L0WFC2)
  L-aspartate 4-semialdehyde + phosphate + NADP(+) = 4-phospho-L-aspartate + NADPH + H(+) [RHEA:24284]
Step 3 of 4: 4-hydroxy-tetrahydrodipicolinate synthase (EC 4.3.3.7). Genes: dapA (A11A3_10901, L0WAI5)
  L-aspartate 4-semialdehyde + pyruvate = (2S,4S)-4-hydroxy-2,3,4,5-tetrahydrodipicolinate + H2O + H(+) [RHEA:34171]
Step 4 of 4: 4-hydroxy-tetrahydrodipicolinate reductase (EC 1.17.1.8). Genes: dapB (A11A3_03404, L0WEB9)
  (S)-2,3,4,5-tetrahydrodipicolinate + NADP(+) + H2O = (2S,4S)-4-hydroxy-2,3,4,5-tetrahydrodipicolinate + NADPH + H(+) [RHEA:35331]
  (S)-2,3,4,5-tetrahydrodipicolinate + NAD(+) + H2O = (2S,4S)-4-hydroxy-2,3,4,5-tetrahydrodipicolinate + NADH + H(+) [RHEA:35323]

Sub-pathway: LL-2,6-diaminopimelate from (S)-tetrahydrodipicolinate (succinylase route)
Step 1 of 3: 2,3,4,5-tetrahydropyridine-2,6-dicarboxylate N-succinyltransferase (EC 2.3.1.117). Genes: dapD (A11A3_05384, L0WEE1)
  (S)-2,3,4,5-tetrahydrodipicolinate + succinyl-CoA + H2O = (S)-2-succinylamino-6-oxoheptanedioate + CoA [RHEA:17325]
Step 3 of 3: succinyl-diaminopimelate desuccinylase (EC 3.5.1.18). Genes: dapE (A11A3_05379, L0WE35)
  N-succinyl-(2S,6S)-2,6-diaminopimelate + H2O = (2S,6S)-2,6-diaminopimelate + succinate [RHEA:22608]

Sub-pathway: DL-2,6-diaminopimelate from LL-2,6-diaminopimelate
Step 1 of 1: diaminopimelate epimerase (EC 5.1.1.7). Genes: dapF (A11A3_03884, L0WH72)
  (2S,6S)-2,6-diaminopimelate = meso-2,6-diaminopimelate [RHEA:15393]

Sub-pathway: L-lysine from DL-2,6-diaminopimelate
Step 1 of 1: diaminopimelate decarboxylase (EC 4.1.1.20). Genes: lysA (A11A3_03869, L0WFI5)
  meso-2,6-diaminopimelate + H(+) = L-lysine + CO2 [RHEA:15101]

Pathway: L-lysine biosynthesis via DAP pathway (amino-acid biosynthesis) in Alcanivorax hongdengensis A-11-3.
